Organism: Corynebacterium jeikeium K411. Proteins placed by automatic annotation (unreviewed entries).

Other members. Genes: jk1815 (Q4JT65), dhbF (jk1811, Q4JT69), pstX (jk1779, Q4JTA1)

Pathway: mycobactin biosynthesis (siderophore biosynthesis) in Corynebacterium jeikeium K411.
